Organism: Cenchrus purpureus
Source: MapMan bin assignment (PLAZA 5.0)

Genes assigned to this bin (7):
GWHGAORA026468 GWHGAORA027825 GWHGAORA027846 GWHGAORA049557 GWHGAORA054773 GWHGAORA056262 GWHGAORA063991

MapMan bin: Protein biosynthesis > ribosome biogenesis > small ribosomal subunit (SSU) > SSU proteome > component RPSa
Identifier: 17.1.3.1.1
Parent bin: Protein biosynthesis > ribosome biogenesis > small ribosomal subunit (SSU) > SSU proteome
